# KEGG_DNA_EXCISION_REPAIR_PROTEIN_ERCC-8

Organism: Populus trichocarpa
Source: PlantGSEA

DNA excision repair protein ERCC-8

Genes (1):
Potri.014G016100
